# Vesicle trafficking > exocytic trafficking > exocytosis regulation > Exocyst-associated SCD complex > component SCD2

Organism: Daucus carota
Source: MapMan bin assignment (PLAZA 5.0)

Genes assigned to this bin (3):
- DCAR_016354
- DCAR_021409
- DCAR_031210

Identifier: 22.5.2.1.2
Parent bin: Vesicle trafficking > exocytic trafficking > exocytosis regulation > Exocyst-associated SCD complex
